Coenzyme A biosynthesis in Haloflavibacter putidus

Class: Cofactor biosynthesis. Proteins placed by automatic annotation (unreviewed entries).

Sub-pathway: CoA from (R)-pantothenate
Step 1 of 5: pantothenate kinase (EC 2.7.1.33). Genes: coaX (FKR84_08895, A0A507ZLG1)
  (R)-pantothenate + ATP = (R)-4'-phosphopantothenate + ADP + H(+) [RHEA:16373]
Step 3 of 5: phosphopantothenoylcysteine decarboxylase (EC 4.1.1.36); phosphopantothenate--cysteine ligase (CTP) (EC 6.3.2.5). Genes: coaBC (FKR84_05500, A0A507ZP84)
  N-[(R)-4-phosphopantothenoyl]-L-cysteine + H(+) = (R)-4'-phosphopantetheine + CO2 [RHEA:16793]
  (R)-4'-phosphopantothenate + L-cysteine + CTP = N-[(R)-4-phosphopantothenoyl]-L-cysteine + CMP + diphosphate + H(+) [RHEA:19397]
Step 4 of 5: pantetheine-phosphate adenylyltransferase (EC 2.7.7.3). Genes: coaD (FKR84_08515, A0A507ZMC7)
  (R)-4'-phosphopantetheine + ATP + H(+) = 3'-dephospho-CoA + diphosphate [RHEA:19801]
Step 5 of 5: dephospho-CoA kinase (EC 2.7.1.24). Genes: coaE (FKR84_05545, A0A507ZPW3)
  3'-dephospho-CoA + ATP = ADP + CoA + H(+) [RHEA:18245]
